A KEGG organism pathway
Organism: Panthera uncia (snow leopard) (Eukaryotes > Animals > Mammals > Carnivora)
The steps and any description are KEGG's general ones. This genome's genes are matched to them by orthology.

Interactions and regulation (reference wiring, genes placed by orthology):
* CD86/125917704 [CD80]/125917708 [CD80] activates CD28.
* FASLG activates FAS.
* CD40LG activates CD40.
* CD86 activates CD28.

Genes:
* TPO (125937367): thyroid peroxidase [K00431; EC 1.11.1.8]
* 125909627: granzyme B-like [K01353; EC 3.4.21.79]
* 125909633: mast cell protease 1A-like [K01353; EC 3.4.21.79]
* CD40 (125936517): tumor necrosis factor receptor superfamily member 5 isoform X1 [K03160]
* CD40LG (125932008): CD40 ligand [K03161]
* TSHR (125909294): thyrotropin receptor [K04249]
* FASLG (125925158): tumor necrosis factor ligand superfamily member 6 [K04389]
* FAS (125933220): tumor necrosis factor receptor superfamily member 6 isoform X1 [K04390]
* TSHB (125912212): thyrotropin subunit beta [K05251]
* 125917704: T-lymphocyte activation antigen CD80-like [K05412]
* 125917708: T-lymphocyte activation antigen CD80-like [K05412]
* CD86 (125921001): T-lymphocyte activation antigen CD86 isoform X1 [K05413]
* 125925935: interferon beta-like [K05414]
* 125925953: interferon alpha-2-like [K05414]
* IL5 (125935483): interleukin-5 [K05428]
* IL2 (125923086): interleukin-2 [K05429]
* IL4 (125935484): interleukin-4 [K05430]
* 125916760: interleukin-10 isoform X1 [K05443]
* 125916763: interleukin-10 isoform X1 [K05443]
* CD28 (125911284): T-cell-specific surface glycoprotein CD28 [K06470]
* CTLA4 (125911283): cytotoxic T-lymphocyte protein 4 isoform X1 [K06538]
* 125938453: DLA class I histocompatibility antigen, A9/A9 alpha chain-like isoform X1 [K06751]
* 125938456: class I histocompatibility antigen, Gogo-B*0101 alpha chain-like isoform X1 [K06751]
* 125938457: class I histocompatibility antigen, Gogo-B*0101 alpha chain-like [K06751]
* 125938459: patr class I histocompatibility antigen, A-2 alpha chain-like isoform X1 [K06751]
* 125938460: LOW QUALITY PROTEIN: class I histocompatibility antigen, Gogo-C*0201 alpha chain-like [K06751]
* 125938463: DLA class I histocompatibility antigen, A9/A9 alpha chain-like isoform X1 [K06751]
* 125938464: DLA class I histocompatibility antigen, A9/A9 alpha chain-like [K06751]
* 125938154: HLA class II histocompatibility antigen, DR alpha chain-like [K06752]
* 125938382: HLA class II histocompatibility antigen, DP beta 1 chain-like [K06752]
* 125938383: HLA class II histocompatibility antigen, DP alpha 1 chain [K06752]
* 125938384: LOW QUALITY PROTEIN: HLA class II histocompatibility antigen, DO alpha chain [K06752]
* 125938386: HLA class II histocompatibility antigen, DM alpha chain isoform X1 [K06752]
* 125938388: HLA class II histocompatibility antigen, DM beta chain [K06752]
* 125938395: HLA class II histocompatibility antigen, DO beta chain-like isoform X1 [K06752]
* 125938398: DLA class II histocompatibility antigen, DR-1 beta chain isoform X1 [K06752]
* 125938399: DLA class II histocompatibility antigen, DR-1 beta chain-like isoform X1 [K06752]
* 125938400: HLA class II histocompatibility antigen, DR alpha chain [K06752]
* PRF1 (125933269): perforin 1 [K07818]
* CGA (125938682): glycoprotein hormones alpha chain [K08522]
* TG (125924932): thyroglobulin [K10809]

Name of this pathway: Autoimmune thyroid disease - Panthera uncia (snow leopard)
KEGG pathway puc05320
Class: Human Diseases > Immune disease

The classification of autoimmune throid disease (AITD) includes Hashimoto's thyroiditis (HT) or chronic autoimmune thyroiditis and its variants, Graves' disease (GD) and autoimmune atrophic thyroiditis or primary myxedema. HT is characterized by the presence of goitre, thyroid autoantibodies against thyroid peroxidase (TPO) and thyroglobulin (Tg) in serum and varying degrees of thyroid dysfunction. During HT, self-reactive CD4+ T lymphocytes (Th) recruit B cells and CD8+ T cells (CTL) into the thyroid. Disease progression leads to the death of thyroid cells and hypothyroidism. Both autoantibodies and thyroid-specific cytotoxic T lymphocytes (CTLs) have been proposed to be responsible for autoimmune thyrocyte depletion. In GD, the TSH-R is the most important autoantigen. Antibodies directed against it mimic the effects of the hormone on thyroid cells, TSH, stimulating autonomous production of thyroxine and triiodothyronine and causing hyperthyroidism. The presence of TSH-R-blocking antibodies that bind the TSH receptor in a similar fashion to the antibodies in patients with Grave's disease but that block rather than activate the receptor explains some cases of atrophic hypothyroidism.
